4-amino-4-deoxy-beta-L-arabinose-lipid A biosynthesis in Moellerella wisconsensis ATCC 35017

Class: Lipopolysaccharide metabolism. Proteins placed by automatic annotation (unreviewed entries).

Other members. Genes: arnT (M992_2195, A0A0N0IA77)
